7,8-dihydroneopterin triphosphate biosynthesis in Sterolibacterium denitrificans

Class: Cofactor biosynthesis. Proteins placed by automatic annotation (unreviewed entries).

Sub-pathway: 7,8-dihydroneopterin triphosphate from GTP
Step 1 of 1: GTP cyclohydrolase I (EC 3.5.4.16). Genes: folE (SDENCHOL_20125, A0A7Z7HR04)
  GTP + H2O = 7,8-dihydroneopterin 3'-triphosphate + formate + H(+) [RHEA:17473]
